Organism: Blastopirellula marina DSM 3645. Proteins placed by automatic annotation (unreviewed entries).

Member: UDP-glucose 4-epimerase (EC 5.1.3.2). Genes: DSM3645_21894 (A3ZUD4)
  UDP-alpha-D-glucose = UDP-alpha-D-galactose [RHEA:22168]

Pathway: galactose metabolism (carbohydrate metabolism) in Blastopirellula marina DSM 3645.
